Organism: Victivallis vadensis. Proteins placed by automatic annotation (unreviewed entries).

Member: phosphoenolpyruvate carboxykinase (GTP) (EC 4.1.1.32). Genes: pckG (C8D82_11050, A0A2U1B2A5)
  oxaloacetate + GTP = phosphoenolpyruvate + GDP + CO2 [RHEA:10388]
Member: glucose-6-phosphate isomerase (EC 5.3.1.9). Genes: pgi (C8D82_10615, A0A2U1B790)
  alpha-D-glucose 6-phosphate = beta-D-fructose 6-phosphate [RHEA:11816]
Member: triose-phosphate isomerase (EC 5.3.1.1). Genes: tpiA (C8D82_11545, A0A2U1AX29)
  D-glyceraldehyde 3-phosphate = dihydroxyacetone phosphate [RHEA:18585]

Pathway: gluconeogenesis (carbohydrate biosynthesis) in Victivallis vadensis.
